Pathway: Sulfoquinovose metabolism - Corynebacterium maris
KEGG pathway cmd00566
Organism: Corynebacterium maris (Prokaryotes > Bacteria > Actinomycetota > Corynebacterium)
The steps and any description are KEGG's general ones. This genome's genes are matched to them by orthology.

Sulfoquinovosyldiacylglycerol (SQDG) biosynthesis, glucose-1P => SQDG (module M01048, partly present):
(1) D-Glucose 1-phosphate => UDP-glucose. Reaction R00289. No gene is listed for this step.
(2) UDP-glucose => UDP-6-sulfoquinovose. UDP-glucose + Sulfite <=> UDP-6-sulfoquinovose + H2O (R05775, EC 3.13.1.1). Catalysed by UDP-sulfoquinovose synthase: B841_04245.
(3) UDP-6-sulfoquinovose + 1,2-Diacyl-sn-glycerol => Sulfoquinovosyldiacylglycerol. UDP-6-sulfoquinovose + 1,2-Diacyl-sn-glycerol <=> Sulfoquinovosyldiacylglycerol + UDP (R06867). Catalysed by sulfoquinovosyltransferase: B841_04240.

Further reactions:
(2R)-3-Sulfolactate <=> 3-Sulfopyruvate. (2R)-3-Sulfolactate + NAD+ <=> 3-Sulfopyruvate + NADH + H+ (R07136, EC 1.1.1.37). Catalysed by malate dehydrogenase: B841_10120.
